Tyrosine metabolism - Pedobacter gandavensis
KEGG pathway pgj00350
Organism: Pedobacter gandavensis (Prokaryotes > Bacteria > Bacteroidota > Pedobacter)
Genes are placed on KEGG's reference pathway by orthology. The organism may not use every step.
Class: Metabolism > Amino acid metabolism

## Tyrosine degradation, tyrosine => homogentisate (module M00044, partly present)
Step 1: L-Tyrosine <=> 3-(4-Hydroxyphenyl)pyruvate. L-Tyrosine + 2-Oxoglutarate <=> 3-(4-Hydroxyphenyl)pyruvate + L-Glutamate (R00734, EC 2.6.1.1, 2.6.1.9). Catalysed by aspartate aminotransferase: QG516_04665, QG516_07305, QG516_14250, QG516_21030; histidinol-phosphate aminotransferase: hisC (QG516_09590); aspartate aminotransferase: QG516_25970.
Step 2: 3-(4-Hydroxyphenyl)pyruvate => Homogentisate. 3-(4-Hydroxyphenyl)pyruvate + Oxygen <=> Homogentisate + CO2 (R02521, EC 1.13.11.27). Catalysed by 4-hydroxyphenylpyruvate dioxygenase: hppD (QG516_09990).
Step 3: Homogentisate => 4-Maleylacetoacetate. Homogentisate + Oxygen <=> 4-Maleylacetoacetate (R02519, EC 1.13.11.5). Catalysed by homogentisate 1,2-dioxygenase: QG516_09985.
Step 4: 4-Maleylacetoacetate => 4-Fumarylacetoacetate. Reaction R03181. No gene is listed for this step.
Step 5: 4-Fumarylacetoacetate => Acetoacetate + Fumarate. Acetoacetate + Fumarate <=> 4-Fumarylacetoacetate + H2O (R01364, EC 3.7.1.2). Catalysed by fumarylacetoacetate (FAA) hydrolase: QG516_25965.

## Further reactions
* Succinate semialdehyde => Succinate. Succinate semialdehyde + NAD+ + H2O <=> Succinate + NADH + H+ (R00713, EC 1.2.1.16). Catalysed by succinate-semialdehyde dehydrogenase / glutarate-semialdehyde dehydrogenase: QG516_24355.
* Succinate semialdehyde => Succinate. Succinate semialdehyde + NADP+ + H2O <=> Succinate + NADPH + H+ (R00714, EC 1.2.1.16, 1.2.1.79). Catalysed by succinate-semialdehyde dehydrogenase / glutarate-semialdehyde dehydrogenase: QG516_24355.
* 3,4-Dihydroxyphenylethyleneglycol <=> 3,4-Dihydroxymandelaldehyde. 3,4-Dihydroxyphenylethyleneglycol + NAD+ <=> 3,4-Dihydroxymandelaldehyde + NADH + H+ (R04880, EC 1.1.1.1). Catalysed by S-(hydroxymethyl)glutathione dehydrogenase / alcohol dehydrogenase: QG516_03225; alcohol dehydrogenase, propanol-preferring: adhP (QG516_09170).
